AGORA2 Escherichia sp 4 1 40B, a genome-scale metabolic model of Escherichia sp 4 1 40B: subsystems with one or two reactions

Aminobenzoate degradation
- 4-nitrophenyl phosphate(2-) + H2O -> H+ + phosphate + 4-Hydroxynitrobenzene, p-Nitrophenol in the cytosol. 4-Nitrophenyl phosphate phosphohydrolase (EC 3.1.3.1, 3.1.3.2, 3.1.3.41), encoded by 457401.3.peg.2287.

Beta-alanine metabolism
- 4-Aminobutanal + H2O + NAD+ -> 4-Aminobutanoate + 2 H+ + NADH in the cytosol. Aminobutyraldehyde Dehydrogenase (EC 1.2.1.-, 1.2.1.19, 1.2.1.3), encoded by 457401.3.peg.598.
- L-aspartate + H+ -> beta-alanine + CO2 in the cytosol. Aspartate 1-Decarboxylase (EC 4.1.1.11, 4.1.1.15), encoded by 457401.3.3633.peg.

Biosynthesis of siderophore group nonribosomal peptides
- H2O + Isochorismate -> 2,3-Dihydro-2,3-dihydroxybenzoate + Pyruvate in the cytosol. isochorismatase (EC 3.3.2.1), encoded by 457401.3.peg.1912.
- 2,3-Dihydro-2,3-dihydroxybenzoate + NAD+ <-> 2,3-Dihydroxybenzoate + H+ + NADH in the cytosol. 2,3-dihydro-2,3-dihydroxybenzoate dehydrogenase (EC 1.3.1.28), encoded by 457401.3.peg.1911.

Nucleotide sugar metabolism
- dTTP + D-Glucose 1-phosphate + H+ -> dTDP-glucose(2-) + Diphosphate in the cytosol. Glucose-1-Phosphate Thymidylyltransferase (EC 2.7.7.24), encoded by 457401.3.peg.2307 or 457401.3.peg.4574.
- dTDP-glucose(2-) -> dTDP-4-dehydro-6-deoxy-alpha-D-glucose(2-) + H2O in the cytosol. DTDPglucose 4, 6-Dehydratase (EC 4.2.1.46), encoded by 457401.3.peg.4573.

Heparan sulfate degradation
- H2O + Lactulose -> D-Fructose + D-Galactose in the cytosol. B-galactosidase (Lactulose), encoded by 457401.3.2322_12.peg or 457401.3.3114_12.peg.

tRNA Charging
- L-Glutamyl-tRNA(Glu) + H+ + NADPH -> L-Glutamate 1-semialdehyde + NADP+ + tRNA (Glu) in the cytosol. glutamyl-tRNA reductase (EC 1.2.1.70), encoded by 457401.3.peg.998.
- ATP + L-glutamate + tRNA (Glu) -> AMP + L-Glutamyl-tRNA(Glu) + Diphosphate in the cytosol. Glutamyl-tRNA synthetase (EC 6.1.1.17), encoded by 457401.3.peg.1466.

Miscellaneous
- CO2 + H2O <-> H+ + Bicarbonate in the cytosol. Carboxylic Acid Dissociation (EC 4.2.1.1), encoded by 457401.3.peg.2327 or 457401.3.peg.3628.

Squalene and cholesterol synthesis
- Isopentenyl diphosphate <-> Dimethylallyl diphosphate in the cytosol. Isopentenyl-Diphosphate D-Isomerase (EC 5.3.3.2), encoded by 457401.3.peg.2651 or 457401.3.peg.4701.

Oxidative phosphorylation
- H2O + Diphosphate -> H+ + 2 phosphate in the cytosol. Inorganic Diphosphatase (EC 3.6.1.1), encoded by 457401.3.peg.3882.

Lipoate metabolism
- ATP + Lipoate <-> lipoyl-AMP(1-) + Diphosphate in the cytosol. RE1944 (EC 2.3.1.65), encoded by 457401.3.peg.3487 and 457401.3.peg.3488.

Selenoamino acid metabolism
- ATP + H2O + Selenide -> AMP + phosphate + Selenophosphate in the cytosol. Selenophosphate Synthase (EC 2.7.9.3), encoded by 457401.3.peg.293.

Naphthalene degradation
- Naphthyl-2-methyl-succinic acid + Succinyl-CoA <-> Naphthyl-2-methyl-succinyl-CoA + Succinate in the cytosol. Acetyl-CoA:acetoacetyl-CoA transferase, alpha subunit (EC 2.8.3.8) (EC 2.8.3.-), encoded by (457401.3.peg.1658 and 457401.3.peg.1659) or 457401.3.peg.366 or 457401.3.peg.3859.